Type IVB secretion/DNA transfer system in Halalkalicoccus jeotgali B3

Genome GCF_000196895.1 (Euryarchaeota); 1 of 7 orthologous groups present.

- DotG, Type IVB secretion/DNA transfer system protein DotG/IcmE, contains pentapeptide repeats (COG1357): HACJB3_RS14770 (WP_238532902.1, 98 aa), HACJB3_RS14775 (WP_148258256.1, 75 aa), HACJB3_RS19480 (WP_081461395.1, 522 aa)
Not found in this genome: DotC (COG6034), DotD (COG6035), DotE (COG6036), DotF (COG6037), DotH (COG6038), DotN (COG6039)
